Organism: Tripterygium wilfordii
Source: MapMan bin assignment (PLAZA 5.0)

Bifunctional dehydrogenase and glyoxylate reductase (3):
TWI36G1238 TWI36G1502 TWI79G1331

MapMan bin: Amino acid metabolism > degradation > gamma-aminobutyrate (GABA) > gamma-hydroxybutyrate formation
Identifier: 4.2.2.3
Parent bin: Amino acid metabolism > degradation > gamma-aminobutyrate (GABA)
Child terms with annotated genes: Amino acid metabolism > degradation > gamma-aminobutyrate (GABA) > gamma-hydroxybutyrate formation > bifunctional gamma-hydroxybutyrate dehydrogenase and glyoxylate reductase (3)
